Lipopolysaccharide biosynthesis in Bordetella genomosp. 12

Class: Bacterial outer membrane biogenesis. Proteins placed by automatic annotation (unreviewed entries).

Member: 3-deoxy-8-phosphooctulonate synthase (EC 2.5.1.55). Genes: kdsA (CAL22_03720, A0A261VUD6)
  D-arabinose 5-phosphate + phosphoenolpyruvate + H2O = 3-deoxy-alpha-D-manno-2-octulosonate-8-phosphate + phosphate [RHEA:14053]
